L-methionine biosynthesis via salvage pathway in Heyndrickxia oleronia

Class: Amino-acid biosynthesis. Proteins placed by automatic annotation (unreviewed entries).

Sub-pathway: S-methyl-5-thio-alpha-D-ribose 1-phosphate from S-methyl-5'-thioadenosine (hydrolase route)
Step 1 of 2: adenosylhomocysteine nucleosidase (EC 3.2.2.9); methylthioadenosine nucleosidase (EC 3.2.2.16). Genes: mtnN (BWZ43_08130, A0A8E2LEA9)
  S-methyl-5'-thioadenosine + H2O = 5-(methylsulfanyl)-D-ribose + adenine [RHEA:13617]
  S-adenosyl-L-homocysteine + H2O = S-(5-deoxy-D-ribos-5-yl)-L-homocysteine + adenine [RHEA:17805]
  5'-deoxyadenosine + H2O = 5-deoxy-D-ribose + adenine [RHEA:29859]
